A KEGG organism pathway
Organism: Gibbsiella quercinecans (Prokaryotes > Bacteria > Enterobacteria > Gibbsiella)
Derived from the reference map by orthology, which does not show that the pathway is active here.

[Reaction sequence 1]
1. Nicotinate => 6-Hydroxynicotinate. Nicotinate + H2O + 2 Ferricytochrome <=> 6-Hydroxynicotinate + 2 Ferrocytochrome + 2 H+ (R09473, EC 1.17.2.1). Catalysed by nicotinate dehydrogenase subunit A: AWC35_02965; nicotinate dehydrogenase subunit B: AWC35_02960.
2. 6-Hydroxynicotinate => 2,5-Dihydroxypyridine. 6-Hydroxynicotinate + NADH + Oxygen + H+ <=> 2,5-Dihydroxypyridine + NAD+ + CO2 + H2O (R08764, EC 1.14.13.114). Catalysed by 6-hydroxynicotinate 3-monooxygenase: AWC35_02980.
3. 2,5-Dihydroxypyridine => N-Formylmaleamic acid. 2,5-Dihydroxypyridine + Oxygen <=> N-Formylmaleamic acid (R09125, EC 1.13.11.9). Catalysed by 2,5-dihydroxypyridine 5,6-dioxygenase: AWC35_02975.
4. N-Formylmaleamic acid => Maleamate. N-Formylmaleamic acid + H2O <=> Maleamate + Formate (R09126, EC 3.5.1.106). Catalysed by N-formylmaleamate deformylase: AWC35_02985.
5. Maleamate => Maleic acid. Maleic acid + Ammonia <=> Maleamate + H2O (R03540, EC 3.5.1.107). Catalysed by maleamate amidohydrolase: AWC35_02990.
6. Maleic acid <=> Fumarate (R01087, EC 5.2.1.1). Catalysed by maleate isomerase: AWC35_01795.

[Reaction sequence 2]
1. L-Aspartate => Iminoaspartate. L-Aspartate + Oxygen <=> Iminoaspartate + Hydrogen peroxide (R00481, EC 1.4.3.16). Catalysed by L-aspartate oxidase: AWC35_17400.
2. Iminoaspartate => Quinolinate. Quinolinate + 2 H2O + Orthophosphate <=> Iminoaspartate + Glycerone phosphate (R04292, EC 2.5.1.72). Catalysed by quinolinate synthase: AWC35_05290.
3. Quinolinate => Nicotinate D-ribonucleotide. Nicotinate D-ribonucleotide + Diphosphate + CO2 <=> Quinolinate + 5-Phospho-alpha-D-ribose 1-diphosphate (R03348, EC 2.4.2.19). Catalysed by nicotinate-nucleotide pyrophosphorylase (carboxylating): AWC35_08425.
4. Nicotinate D-ribonucleotide <=> Deamino-NAD+. ATP + Nicotinate D-ribonucleotide <=> Diphosphate + Deamino-NAD+ (R03005, EC 2.7.7.1, 2.7.7.18). Catalysed by nicotinate-nucleotide adenylyltransferase: AWC35_05745; HTH-type transcriptional regulator, transcriptional repressor of NAD biosynthesis genes: AWC35_08930.
5. Deamino-NAD+ => NAD+. ATP + Deamino-NAD+ + L-Glutamine + H2O <=> AMP + Diphosphate + NAD+ + L-Glutamate (R00257, EC 6.3.5.1). Catalysed by NAD+ synthase (glutamine-hydrolysing): AWC35_17520.

[Further reactions]
Succinate semialdehyde => Succinate. Succinate semialdehyde + NAD+ + H2O <=> Succinate + NADH + H+ (R00713, EC 1.2.1.16). Catalysed by succinate-semialdehyde dehydrogenase / glutarate-semialdehyde dehydrogenase: AWC35_03485, AWC35_14455, gabD (AWC35_15040).
Succinate semialdehyde => Succinate. Succinate semialdehyde + NADP+ + H2O <=> Succinate + NADPH + H+ (R00714, EC 1.2.1.16, 1.2.1.79). Catalysed by succinate-semialdehyde dehydrogenase / glutarate-semialdehyde dehydrogenase: AWC35_03485, AWC35_14455, gabD.
(2R,3S)-2,3-Dimethylmalate <=> Propanoate + Pyruvate (R01355, EC 4.1.3.32). Catalysed by 2,3-dimethylmalate lyase: AWC35_01530.
Nicotinate D-ribonucleotide <=> Nicotinate. Nicotinate D-ribonucleotide + Diphosphate + ADP + Orthophosphate <=> Nicotinate + 5-Phospho-alpha-D-ribose 1-diphosphate + ATP + H2O + H+ (R01724, EC 6.3.4.21). Catalysed by nicotinate phosphoribosyltransferase: AWC35_20305.
Nicotinate D-ribonucleotide => Nicotinate D-ribonucleoside. Nicotinate D-ribonucleotide + H2O <=> Nicotinate D-ribonucleoside + Orthophosphate (R03346, EC 3.1.3.5). Catalysed by 5'-nucleotidase: AWC35_05575; 5'/3'-nucleotidase: surE (AWC35_08260); 5'-nucleotidase / UDP-sugar diphosphatase: ushA (AWC35_06150).
Nicotinate D-ribonucleoside <=> Nicotinate. Nicotinate D-ribonucleoside + Orthophosphate <=> Nicotinate + alpha-D-Ribose 1-phosphate + H+ (R02295, EC 2.4.2.1). Catalysed by purine-nucleoside phosphorylase: deoD (AWC35_08950).
Deamino-NAD+ => Nicotinate D-ribonucleotide. Deamino-NAD+ + H2O <=> AMP + Nicotinate D-ribonucleotide (R03004, EC 3.6.1.22, 3.6.1.9). Catalysed by NAD+ diphosphatase: nudC (AWC35_10040); nucleoside triphosphate diphosphatase: mazG (AWC35_08370).
Nicotinamide => Nicotinate. Nicotinamide + H2O <=> Nicotinate + Ammonia (R01268, EC 3.5.1.19). Catalysed by nicotinamidase/pyrazinamidase: AWC35_00135.
NAD+ => Nicotinamide D-ribonucleotide. NAD+ + H2O <=> AMP + Nicotinamide D-ribonucleotide (R00103, EC 3.6.1.22, 3.6.1.9). Catalysed by NAD+ diphosphatase: nudC; nucleoside triphosphate diphosphatase: mazG.
Nicotinamide D-ribonucleotide <=> NAD+. ATP + Nicotinamide D-ribonucleotide <=> Diphosphate + NAD+ (R00137, EC 2.7.7.1, 2.7.7.18). Catalysed by nicotinate-nucleotide adenylyltransferase: AWC35_05745; HTH-type transcriptional regulator, transcriptional repressor of NAD biosynthesis genes: AWC35_08930.
NAD+ => NADP+. ATP + NAD+ <=> ADP + NADP+ (R00104, EC 2.7.1.23). Catalysed by NAD+ kinase: ppnK (AWC35_17370).
NAD+ <=> NADP+. NADPH + NAD+ <=> NADP+ + NADH (R00112, EC 1.6.1.1). Catalysed by NAD(P) transhydrogenase: AWC35_12250.
NAD+ => Nicotinamide. NAD+ + Histone N6-acetyl-L-lysine + H2O <=> Nicotinamide + Histone-L-lysine + O-Acetyl-ADP-ribose + H+ (R10633, EC 2.3.1.286). Catalysed by NAD-dependent protein deacetylase/lipoamidase: AWC35_00930.
NAD+ => Nicotinamide. NAD+ + Protein N6-acetyl-L-lysine + H2O <=> Nicotinamide + Protein lysine + O-Acetyl-ADP-ribose + H+ (R10634, EC 2.3.1.286). Catalysed by NAD-dependent protein deacetylase/lipoamidase: AWC35_00930.
NAD+ <=> NADP+. NADPH + NAD+ + H+ <=> NADP+ + NADH + H+ (R13176, EC 7.1.1.1). Catalysed by proton-translocating NAD(P)+ transhydrogenase subunit alpha: pntA (AWC35_24095); proton-translocating NAD(P)+ transhydrogenase subunit beta: pntB (AWC35_24090).
Nicotinamide D-ribonucleotide <=> Nicotinamide. Nicotinamide D-ribonucleotide + Diphosphate <=> Nicotinamide + 5-Phospho-alpha-D-ribose 1-diphosphate (R01271, EC 2.4.2.12). Catalysed by nicotinamide phosphoribosyltransferase: AWC35_13040.
Nicotinamide D-ribonucleotide => Nicotinate D-ribonucleotide. Nicotinamide D-ribonucleotide + H2O <=> Nicotinate D-ribonucleotide + Ammonia (R02322, EC 3.5.1.42). Catalysed by nicotinamide-nucleotide amidase: AWC35_08165.
Nicotinamide D-ribonucleotide => Nicotinamide-beta-riboside. Nicotinamide D-ribonucleotide + H2O <=> Nicotinamide-beta-riboside + Orthophosphate (R02323, EC 3.1.3.5). Catalysed by 5'-nucleotidase: AWC35_05575; 5'/3'-nucleotidase: surE; 5'-nucleotidase / UDP-sugar diphosphatase: ushA.
Nicotinamide-beta-riboside <=> Nicotinamide. Nicotinamide-beta-riboside + Orthophosphate <=> Nicotinamide + alpha-D-Ribose 1-phosphate (R02294, EC 2.4.2.1). Catalysed by purine-nucleoside phosphorylase: deoD.
Nicotinamide-beta-riboside => Nicotinamide D-ribonucleotide. ATP + Nicotinamide-beta-riboside <=> ADP + Nicotinamide D-ribonucleotide (R02324, EC 2.7.1.22). Catalysed by HTH-type transcriptional regulator, transcriptional repressor of NAD biosynthesis genes: AWC35_08930.

The pathway described above: Nicotinate and nicotinamide metabolism - Gibbsiella quercinecans
KEGG pathway gqu00760
Class: Metabolism > Metabolism of cofactors and vitamins

[Modules complete in this genome]
NAD biosynthesis, aspartate => quinolinate => NAD (M00115)
Nicotinate degradation, nicotinate => fumarate (M00622)
